Pathway: Pentose phosphate pathway - Lachnospiraceae bacterium KM106-2
KEGG pathway lbx00030
Organism: Lachnospiraceae bacterium KM106-2 (Prokaryotes > Bacteria > Clostridia > unclassified Lachnospiraceae)
Genes are placed on KEGG's reference pathway by orthology. The organism may not use every step.
Class: Metabolism > Carbohydrate metabolism

The pentose phosphate pathway is a process of glucose turnover that produces NADPH as reducing equivalents and pentoses as essential parts of nucleotides. There are two different phases in the pathway. One is irreversible oxidative phase in which glucose-6P is converted to ribulose-5P by oxidative decarboxylation, and NADPH is generated. The other is reversible non-oxidative phase in which phosphorylated sugars are interconverted to generate xylulose-5P, ribulose-5P, and ribose-5P. Phosphoribosyl pyrophosphate (PRPP) formed from ribose-5P is an activated compound used in the biosynthesis of histidine and purine/pyrimidine nucleotides. This pathway map also shows the Entner-Doudoroff pathway where 6-P-gluconate is dehydrated and then cleaved into pyruvate and glyceraldehyde-3P.

## Pentose phosphate pathway, non-oxidative phase, fructose-6P => ribose-5P (module M00007, complete in this genome)
Step 1: D-Fructose 6-phosphate + D-Glyceraldehyde 3-phosphate <=> D-Erythrose 4-phosphate + D-Xylulose 5-phosphate (R01067, EC 2.2.1.1). Catalysed by transketolase: lbkm_0792, lbkm_0793, lbkm_3101, lbkm_3102, lbkm_3814, lbkm_3815.
Step 2: D-Erythrose 4-phosphate + D-Fructose 6-phosphate <=> Sedoheptulose 7-phosphate + D-Glyceraldehyde 3-phosphate. Sedoheptulose 7-phosphate + D-Glyceraldehyde 3-phosphate <=> D-Erythrose 4-phosphate + D-Fructose 6-phosphate (R08575, EC 2.2.1.2). Catalysed by transaldolase: lbkm_2507, lbkm_3813.
Step 3: Sedoheptulose 7-phosphate + D-Glyceraldehyde 3-phosphate <=> D-Ribose 5-phosphate + D-Xylulose 5-phosphate (R01641, EC 2.2.1.1). Catalysed by transketolase: lbkm_0792, lbkm_0793, lbkm_3101, lbkm_3102, lbkm_3814, lbkm_3815.
Step 4: D-Xylulose 5-phosphate <=> D-Ribulose 5-phosphate. D-Ribulose 5-phosphate <=> D-Xylulose 5-phosphate (R01529, EC 5.1.3.1). Catalysed by ribulose-phosphate 3-epimerase: lbkm_1706.
Step 5: D-Ribulose 5-phosphate <=> D-Ribose 5-phosphate. D-Ribose 5-phosphate <=> D-Ribulose 5-phosphate (R01056, EC 5.3.1.6). Catalysed by ribose 5-phosphate isomerase B: lbkm_3469.

## Pentose phosphate pathway (Pentose phosphate cycle) (module M00004, partly present)
Step 1: beta-D-Glucose 6-phosphate => D-Glucono-1,5-lactone 6-phosphate. Reaction R02736 or R10907. No gene is listed for this step.
Step 2: D-Glucono-1,5-lactone 6-phosphate => 6-Phospho-D-gluconate. Reaction R02035. No gene is listed for this step.
Step 3: 6-Phospho-D-gluconate => D-Ribulose 5-phosphate. Reaction R01528 or R10221. No gene is listed for this step.
Step 4: D-Ribulose 5-phosphate <=> D-Xylulose 5-phosphate. Reaction R01529 (lbkm_1706), as in step 4 of module M00007.
Step 5: From the product of step 3: D-Ribulose 5-phosphate <=> D-Ribose 5-phosphate. Reaction R01056 (lbkm_3469), as in step 5 of module M00007.
Step 6: D-Ribose 5-phosphate + D-Xylulose 5-phosphate <=> Sedoheptulose 7-phosphate + D-Glyceraldehyde 3-phosphate. Reaction R01641 (lbkm_0792, lbkm_0793, lbkm_3101, lbkm_3102, lbkm_3814, lbkm_3815), as in step 3 of module M00007.
Step 7: Sedoheptulose 7-phosphate + D-Glyceraldehyde 3-phosphate <=> D-Erythrose 4-phosphate + D-Fructose 6-phosphate. Reaction R08575 (lbkm_2507, lbkm_3813), as in step 2 of module M00007.
Step 8: D-Erythrose 4-phosphate + D-Xylulose 5-phosphate <=> D-Fructose 6-phosphate + D-Glyceraldehyde 3-phosphate. Reaction R01067 (lbkm_0792, lbkm_0793, lbkm_3101, lbkm_3102, lbkm_3814, lbkm_3815), as in step 1 of module M00007.
Step 9: D-Fructose 6-phosphate <=> alpha-D-Glucose 6-phosphate. alpha-D-Glucose 6-phosphate <=> D-Fructose 6-phosphate (R13199, EC 5.3.1.9). Catalysed by glucose-6-phosphate isomerase: lbkm_3404.
Step 10: alpha-D-Glucose 6-phosphate <=> beta-D-Glucose 6-phosphate (R02739, EC 5.3.1.9). Catalysed by glucose-6-phosphate isomerase: lbkm_3404.

## Formaldehyde assimilation, ribulose monophosphate pathway (module M00345, partly present)
Step 1: D-Ribulose 5-phosphate + Formaldehyde <=> D-arabino-Hex-3-ulose 6-phosphate. Reaction R05338. No gene is listed for this step.
Step 2: D-arabino-Hex-3-ulose 6-phosphate <=> D-Fructose 6-phosphate. Reaction R05339. No gene is listed for this step.
Step 3: D-Fructose 6-phosphate => D-Fructose 1,6-bisphosphate. ATP + D-Fructose 6-phosphate <=> ADP + D-Fructose 1,6-bisphosphate (R00756, EC 2.7.1.11). Catalysed by 6-phosphofructokinase 1: lbkm_3723; ATP-dependent phosphofructokinase / diphosphate-dependent phosphofructokinase: lbkm_2999, lbkm_3409.
Step 4: D-Fructose 1,6-bisphosphate <=> D-Glyceraldehyde 3-phosphate. D-Fructose 1,6-bisphosphate <=> Glycerone phosphate + D-Glyceraldehyde 3-phosphate (R01068, EC 4.1.2.13). Catalysed by fructose-bisphosphate aldolase, class II: lbkm_3169.

## Further reactions
* D-Ribose 5-phosphate <=> 5-Phospho-alpha-D-ribose 1-diphosphate. ATP + D-Ribose 5-phosphate <=> AMP + 5-Phospho-alpha-D-ribose 1-diphosphate (R01049, EC 2.7.6.1). Catalysed by ribose-phosphate pyrophosphokinase: lbkm_3208.
* D-Xylulose 5-phosphate => D-Glyceraldehyde 3-phosphate. D-Xylulose 5-phosphate + Orthophosphate <=> Acetyl phosphate + D-Glyceraldehyde 3-phosphate + H2O (R01621, EC 4.1.2.9). Catalysed by xylulose-5-phosphate/fructose-6-phosphate phosphoketolase: lbkm_0019.
* D-Fructose 6-phosphate <=> D-Fructose 1,6-bisphosphate. Diphosphate + D-Fructose 6-phosphate <=> Orthophosphate + D-Fructose 1,6-bisphosphate (R00764, EC 2.7.1.90). Catalysed by ATP-dependent phosphofructokinase / diphosphate-dependent phosphofructokinase: lbkm_2999, lbkm_3409.
* alpha-D-Glucose 6-phosphate <=> beta-D-Fructose 6-phosphate (R02740, EC 5.3.1.9). Catalysed by glucose-6-phosphate isomerase: lbkm_3404.
* D-Ribose <=> D-Ribose 5-phosphate. ATP + D-Ribose <=> ADP + D-Ribose 5-phosphate (R01051, EC 2.7.1.15). Catalysed by ribokinase: lbkm_2443.
* alpha-D-Ribose 1-phosphate <=> D-Ribose 5-phosphate (R01057, EC 5.4.2.2, 5.4.2.7). Catalysed by phosphoglucomutase: lbkm_3168; phosphopentomutase: lbkm_3487, lbkm_3776.
* 2-Deoxy-D-ribose 1-phosphate <=> 2-Deoxy-D-ribose 5-phosphate (R02749, EC 5.4.2.7). Catalysed by phosphopentomutase: lbkm_3487, lbkm_3776.
* 2-Deoxy-D-ribose 5-phosphate <=> D-Glyceraldehyde 3-phosphate. 2-Deoxy-D-ribose 5-phosphate <=> D-Glyceraldehyde 3-phosphate + Acetaldehyde (R01066, EC 4.1.2.4). Catalysed by deoxyribose-phosphate aldolase: lbkm_2249.
* Deoxyribose <=> 2-Deoxy-D-ribose 5-phosphate. 2-Deoxy-D-ribose 5-phosphate + ADP <=> Deoxyribose + ATP (R02750, EC 2.7.1.15). Catalysed by ribokinase: lbkm_2443.

## Compounds on the reference map, across all species
Pyruvate; D-Glucose; D-Fructose 6-phosphate; D-Ribose 5-phosphate; D-Glyceraldehyde 3-phosphate; 5-Phospho-alpha-D-ribose 1-diphosphate; D-Ribose; 3-Phospho-D-glycerate; D-Glucono-1,5-lactone; D-Ribulose 5-phosphate; 2-Dehydro-3-deoxy-D-gluconate; beta-D-Glucose; D-Xylulose 5-phosphate; D-Gluconic acid; D-Glycerate; D-Erythrose 4-phosphate; 6-Phospho-D-gluconate; D-Fructose 1,6-bisphosphate; D-Glyceraldehyde; alpha-D-Ribose 1-phosphate; 2-Phospho-D-glycerate; alpha-D-Glucose 6-phosphate; 2-Deoxy-D-ribose 1-phosphate; 2-Deoxy-D-ribose 5-phosphate; D-Ribose 1,5-bisphosphate; beta-D-Glucose 6-phosphate; D-Ribulose 1,5-bisphosphate; 6-Phospho-2-dehydro-D-gluconate; D-Glucono-1,5-lactone 6-phosphate; Deoxyribose; Sedoheptulose; 2-Amino-2-deoxy-D-gluconate; 2-Dehydro-3-deoxy-6-phospho-D-gluconate; Sedoheptulose 7-phosphate; D-arabino-Hex-3-ulose 6-phosphate; 2-Keto-D-gluconic acid; D-Glucosaminate-6-phosphate

## Modules complete in this genome
* PRPP biosynthesis, ribose-5P => PRPP (M00005)
* Pentose phosphate pathway, non-oxidative phase, fructose-6P => ribose-5P (M00007)

## Related pathways
* Glycolysis / Gluconeogenesis; Pentose and glucuronate interconversions; Galactose metabolism; Purine metabolism; Pyrimidine metabolism; Histidine metabolism; Glyoxylate and dicarboxylate metabolism; Vitamin B6 metabolism
